Pathway: Biotin metabolism - Staphylococcus saccharolyticus
KEGG pathway ssac00780
Organism: Staphylococcus saccharolyticus (Prokaryotes > Bacteria > Bacilli > Staphylococcus)
Genes are placed on KEGG's reference pathway by orthology. The organism may not use every step.
Class: Metabolism > Metabolism of cofactors and vitamins

[Pimeloyl-ACP biosynthesis, BioC-BioH pathway, malonyl-ACP => pimeloyl-ACP (module M00572, partly present)]
(1) Malonyl-[acyl-carrier protein] => Malonyl-[acp] methyl ester. Reaction R09543. No gene is listed for this step.
(2) Malonyl-[acp] methyl ester => 3-Ketoglutaryl-[acp] methyl ester. Malonyl-[acp] methyl ester + Malonyl-[acyl-carrier protein] <=> 3-Ketoglutaryl-[acp] methyl ester + CO2 + Acyl-carrier protein (R10115, EC 2.3.1.179). Catalysed by 3-oxoacyl-[acyl-carrier-protein] synthase II: fabF (I6I31_07190).
(3) 3-Ketoglutaryl-[acp] methyl ester => 3-Hydroxyglutaryl-[acp] methyl ester. 3-Ketoglutaryl-[acp] methyl ester + NADPH + H+ <=> 3-Hydroxyglutaryl-[acp] methyl ester + NADP+ (R10116, EC 1.1.1.100). Catalysed by 3-oxoacyl-[acyl-carrier protein] reductase: fabG (I6I31_08270), I6I31_08510.
(4) 3-Hydroxyglutaryl-[acp] methyl ester => Enoylglutaryl-[acp] methyl ester. 3-Hydroxyglutaryl-[acp] methyl ester <=> Enoylglutaryl-[acp] methyl ester + H2O (R10117, EC 4.2.1.59). Catalysed by 3-hydroxyacyl-[acyl-carrier-protein] dehydratase: fabZ (I6I31_00530).
(5) Enoylglutaryl-[acp] methyl ester => Glutaryl-[acp] methyl ester. Enoylglutaryl-[acp] methyl ester + NADPH + H+ <=> Glutaryl-[acp] methyl ester + NADP+ (R10118, EC 1.3.1.10). Catalysed by enoyl-[acyl-carrier protein] reductase I: fabI (I6I31_07290).
(6) Glutaryl-[acp] methyl ester => 3-Ketopimeloyl-[acp] methyl ester. Glutaryl-[acp] methyl ester + Malonyl-[acyl-carrier protein] <=> 3-Ketopimeloyl-[acp] methyl ester + CO2 + Acyl-carrier protein (R10119, EC 2.3.1.179). Catalysed by 3-oxoacyl-[acyl-carrier-protein] synthase II: fabF.
(7) 3-Ketopimeloyl-[acp] methyl ester => 3-Hydroxypimeloyl-[acp] methyl ester. 3-Ketopimeloyl-[acp] methyl ester + NADPH + H+ <=> 3-Hydroxypimeloyl-[acp] methyl ester + NADP+ (R10120, EC 1.1.1.100). Catalysed by 3-oxoacyl-[acyl-carrier protein] reductase: fabG, I6I31_08510.
(8) 3-Hydroxypimeloyl-[acp] methyl ester => Enoylpimeloyl-[acp] methyl ester. 3-Hydroxypimeloyl-[acp] methyl ester <=> Enoylpimeloyl-[acp] methyl ester + H2O (R10121, EC 4.2.1.59). Catalysed by 3-hydroxyacyl-[acyl-carrier-protein] dehydratase: fabZ.
(9) Enoylpimeloyl-[acp] methyl ester => Pimeloyl-[acyl-carrier protein] methyl ester. Enoylpimeloyl-[acp] methyl ester + NADPH + H+ <=> Pimeloyl-[acyl-carrier protein] methyl ester + NADP+ (R10122, EC 1.3.1.10). Catalysed by enoyl-[acyl-carrier protein] reductase I: fabI.
(10) Pimeloyl-[acyl-carrier protein] methyl ester => Pimeloyl-[acyl-carrier protein]. Reaction R09725. No gene is listed for this step.

[Biotin biosynthesis, BioW pathway, pimelate => pimeloyl-CoA => biotin (module M00577, partly present)]
(1) Pimelate => Pimeloyl-CoA. ATP + Pimelate + CoA <=> AMP + Diphosphate + Pimeloyl-CoA (R03209, EC 6.2.1.14). Catalysed by 6-carboxyhexanoate--CoA ligase: I6I31_04040.
(2) Pimeloyl-CoA => 8-Amino-7-oxononanoate. Reaction R03210. No gene is listed for this step.
(3) 8-Amino-7-oxononanoate => 7,8-Diaminononanoate. S-Adenosyl-L-methionine + 8-Amino-7-oxononanoate <=> S-Adenosyl-4-methylthio-2-oxobutanoate + 7,8-Diaminononanoate (R03231, EC 2.6.1.62). Catalysed by adenosylmethionine---8-amino-7-oxononanoate aminotransferase: bioA (I6I31_04050).
(4) 7,8-Diaminononanoate => Dethiobiotin. ATP + 7,8-Diaminononanoate + CO2 <=> ADP + Orthophosphate + Dethiobiotin (R03182, EC 6.3.3.3). Catalysed by dethiobiotin synthetase: bioD (I6I31_04055).
(5) Dethiobiotin => Biotin. Dethiobiotin + Sulfur donor + 2 S-Adenosyl-L-methionine + 2 e- + 2 H+ <=> Biotin + 2 L-Methionine + 2 5'-Deoxyadenosine (R01078, EC 2.8.1.6). Catalysed by biotin synthase: bioB (I6I31_03615).

[Further reactions]
- 8-Amino-7-(carboxyamino)nonanoate => Dethiobiotin. 8-Amino-7-(carboxyamino)nonanoate + ATP <=> Dethiobiotin + ADP + Orthophosphate (R12934, EC 6.3.3.3). Catalysed by dethiobiotin synthetase: bioD.
- Biotin => Biotinyl-5'-AMP. ATP + Biotin <=> Diphosphate + Biotinyl-5'-AMP (R01074, EC 6.3.4.15). Catalysed by BirA family transcriptional regulator, biotin operon repressor / biotin---[acetyl-CoA-carboxylase] ligase: I6I31_09395.
- Biotinyl-5'-AMP => Holo-[carboxylase]. Biotinyl-5'-AMP + Apo-[carboxylase] <=> AMP + Holo-[carboxylase] (R05145, EC 6.3.4.15). Catalysed by BirA family transcriptional regulator, biotin operon repressor / biotin---[acetyl-CoA-carboxylase] ligase: I6I31_09395.
